EMBL GEMs Janibacter indicus CGMCC 1 12511: Murein Recycling
Organism: Janibacter indicus CGMCC 1 12511
28 reactions and 9 genes.
The model file names no subsystems; reactions are grouped by the subsystem or pathway that their identifiers have in BiGG, VMH, KEGG or MetaCyc, so a group may be only a fragment of its pathway.

- H2O + Two disacharide linked murein units, pentapeptide crosslinked tetrapeptide (A2pm->D-ala) (middle of chain) → Two linked disacharide pentapeptide and tetrapeptide murein units (uncrosslinked, middle of chain) in the periplasm. Murein D,D-endopeptidase (murein5px4p) (periplasm), encoded by WP_084452553.1.
- H2O + Three disacharide linked murein units (tetrapeptide crosslinked tetrapeptide (A2pm->D-ala) & tetrapeptide corsslinked tetrapeptide (A2pm->D-ala)) (middle of chain) → Three disacharide linked murein units (tetrapeptide crosslinked tetrapeptide (A2pm->D-ala), one uncrosslinked tetrapaptide) (middle of chain) in the periplasm. Murein D,D-endopeptidase (murein4px4px4p) (periplasm), encoded by WP_084452553.1.
- Three disacharide linked murein units (tetrapeptide crosslinked tetrapeptide (A2pm->D-ala), one uncrosslinked tetrapaptide) (middle of chain) → N-Acetyl-D-glucosamine(anhydrous)N-Acetylmuramyl-tetrapeptide + Two disacharide linked murein units, tetrapeptide corsslinked tetrapeptide (A2pm->D-ala) (middle of chain) in the periplasm. Murein lytic transglycosylase (murein4px4p4p) (periplasm), encoded by WP_084450457.1.
- N-Acetyl-D-glucosamine(anhydrous)N-Acetylmuramyl-tetrapeptide + H2O → L-alanine-D-glutamate-meso-2,6-diaminoheptanedioate-D-alanine + N-Acetyl-D-glucosamine(anhydrous)N-Acetylmuramic acid in the periplasm. N-Acetyl-D-glucosamine(anhydrous)N-Acetylmuramyl-tetrapeptide amidase (periplasm), encoded by WP_084450099.1.
- ATP [cytosol] + H2O [cytosol] + L-alanine-D-glutamate-meso-2,6-diaminoheptanedioate-D-alanine [periplasm] → L-alanine-D-glutamate-meso-2,6-diaminoheptanedioate-D-alanine [cytosol] + ADP [cytosol] + H+ [cytosol] + Phosphate [cytosol]. Tetrapeptide (LalaDgluMdapDala) transport via ABC system (periplasm), no gene assigned.
- L-alanine-D-glutamate-meso-2,6-diaminoheptanedioate-D-alanine + H2O → L-alanine-D-glutamate-meso-2,6-diaminoheptanedioate + D-Alanine in the cytosol. Tetrapeptide L,D-carboxypeptidase, encoded by WP_084452230.1.
- L-alanine-D-glutamate-meso-2,6-diaminoheptanedioate + ATP + UDP-N-acetylmuramate → ADP + H+ + Phosphate + UDP-N-acetylmuramoyl-L-alanyl-D-gamma-glutamyl-meso-2,6-diaminopimelate in the cytosol. UDP-N-acetylmuramate:L-alanyl-gamma-D-glutamyl-meso-diaminopimelate ligase, no gene assigned.
- N-Acetyl-D-glucosamine(anhydrous)N-Acetylmuramic acid [periplasm] + H+ [periplasm] → N-Acetyl-D-glucosamine(anhydrous)N-Acetylmuramic acid [cytosol] + H+ [cytosol]. GlcNAc-anhMurNAc transport in via proton symport (periplasm), encoded by WP_084450818.1.
- N-Acetyl-D-glucosamine(anhydrous)N-Acetylmuramic acid + H2O → N-Acetyl-D-glucosamine + 1,6-anhydrous-N-Acetylmuramate in the cytosol. N-Acetyl-D-glucosamine(anhydrous)N-Acetylmuramyl beta -1,4-N-acetylglucosaminidase, encoded by WP_084450402.1.
- N-Acetyl-D-glucosamine + ATP → N-Acetyl-D-glucosamine 6-phosphate + ADP + H+ in the cytosol. N-acetylglucosamine kinase (EC 2.7.1.59), no gene assigned.
- 1,6-anhydrous-N-Acetylmuramate + ATP + H2O → N-acetylmuramate 6-phosphate + ADP + H+ in the cytosol. 1,6-anhydrous-N-Acetylmuramate kinase, no gene assigned.
- N-Acetyl-D-glucosamine(anhydrous)N-Acetylmuramyl-tetrapeptide [periplasm] + H+ [periplasm] → N-Acetyl-D-glucosamine(anhydrous)N-Acetylmuramyl-tetrapeptide [cytosol] + H+ [cytosol]. GlcNAc-anhMurNAc tetrapeptide transport in via proton symport (periplasm), encoded by WP_084450818.1.
- N-Acetyl-D-glucosamine(anhydrous)N-Acetylmuramyl-tetrapeptide + H2O → L-alanine-D-glutamate-meso-2,6-diaminoheptanedioate-D-alanine + N-Acetyl-D-glucosamine(anhydrous)N-Acetylmuramic acid in the cytosol. N-Acetyl-D-glucosamine(anhydrous)N-Acetylmuramyl-tetrapeptide amidase, encoded by WP_084450099.1.
- N-Acetyl-D-glucosamine(anhydrous)N-Acetylmuramyl-tetrapeptide + H2O → D-Alanine + N-Acetyl-D-glucosamine(anhydrous)N-Acetylmuramyl-tripeptide in the cytosol. N-Acetyl-D-glucosamine(anhydrous)N-Acetylmuramyl-tetrapeptide L,D-carboxypeptidase, encoded by WP_084452230.1.
- N-Acetyl-D-glucosamine(anhydrous)N-Acetylmuramyl-tripeptide + H2O → L-alanine-D-glutamate-meso-2,6-diaminoheptanedioate + N-Acetyl-D-glucosamine(anhydrous)N-Acetylmuramic acid in the cytosol. N-Acetyl-D-glucosamine(anhydrous)N-Acetylmuramyl-tripeptide amidase, encoded by WP_084450099.1.
- N-Acetyl-D-glucosamine(anhydrous)N-Acetylmuramyl-tripeptide + H2O → N-Acetyl-D-glucosamine + 1,6-anhydrous-N-Acetylmuramyl-tripeptide in the cytosol. N-Acetyl-D-glucosamine(anhydrous)N-Acetylmuramyl-tripeptide beta -1,4-N-acetylglucosaminidase, encoded by WP_084450402.1.
- 1,6-anhydrous-N-Acetylmuramyl-tripeptide + H2O → L-alanine-D-glutamate-meso-2,6-diaminoheptanedioate + 1,6-anhydrous-N-Acetylmuramate in the cytosol. Anhydrous-N-Acetylmuramyl-tripeptide amidase, encoded by WP_084450099.1.
- N-Acetyl-D-glucosamine(anhydrous)N-Acetylmuramyl-tetrapeptide + H2O → N-Acetyl-D-glucosamine + 1,6-anhydrous-N-Acetylmuramyl-tetrapeptide in the cytosol. N-Acetyl-D-glucosamine(anhydrous)N-Acetylmuramyl-tetrapeptide beta -1,4-N-acetylglucosaminidase, encoded by WP_084450402.1.
- 1,6-anhydrous-N-Acetylmuramyl-tetrapeptide + H2O → L-alanine-D-glutamate-meso-2,6-diaminoheptanedioate-D-alanine + 1,6-anhydrous-N-Acetylmuramate in the cytosol. Anhydrous-N-Acetylmuramyl-tetrapeptide amidase, encoded by WP_084450099.1.
- 1,6-anhydrous-N-Acetylmuramyl-tetrapeptide + H2O → D-Alanine + 1,6-anhydrous-N-Acetylmuramyl-tripeptide in the cytosol. Anhydrous-N-Acetylmuramyl-tetrapeptide L,D-carboxypeptidase, encoded by WP_084452230.1.
- H2O + Two disacharide linked murein units, tetrapeptide corsslinked tetrapeptide (A2pm->D-ala) (middle of chain) → Two linked disacharide tetrapeptide murein units (uncrosslinked, middle of chain) in the periplasm. Murein D,D-endopeptidase (murein4px4p) (periplasm), encoded by WP_084452553.1.
- Two linked disacharide tetrapeptide murein units (uncrosslinked, middle of chain) → 2 N-Acetyl-D-glucosamine(anhydrous)N-Acetylmuramyl-tetrapeptide in the periplasm. Murein lytic transglycosylase (murein4p4p) (periplasm), encoded by WP_084450457.1.
- H2O + Two disacharide linked murein units, pentapeptide corsslinked tripeptide (A2pm->A2pm) (middle of chain) → Two linked disacharide pentapeptide and tripeptide murein units (uncrosslinked, middle of chain) in the periplasm. Murein L,D-endopeptidase (murein5px3p) (periplasm), encoded by WP_084449300.1 or WP_084450246.1 or WP_084452182.1.
- Two linked disacharide tetrapeptide and tripeptide murein units (uncrosslinked, middle of chain) → N-Acetyl-D-glucosamine(anhydrous)N-Acetylmuramyl-tripeptide + N-Acetyl-D-glucosamine(anhydrous)N-Acetylmuramyl-tetrapeptide in the periplasm. Murein lytic transglycosylase (murein4p3p) (periplasm), encoded by WP_084450457.1.
- N-Acetyl-D-glucosamine(anhydrous)N-Acetylmuramyl-tripeptide + H2O → L-alanine-D-glutamate-meso-2,6-diaminoheptanedioate + N-Acetyl-D-glucosamine(anhydrous)N-Acetylmuramic acid in the periplasm. N-Acetyl-D-glucosamine(anhydrous)N-Acetylmuramyl-tripeptide amidase (periplasm), encoded by WP_084450099.1.
- ATP [cytosol] + H2O [cytosol] + L-alanine-D-glutamate-meso-2,6-diaminoheptanedioate [periplasm] → L-alanine-D-glutamate-meso-2,6-diaminoheptanedioate [cytosol] + ADP [cytosol] + H+ [cytosol] + Phosphate [cytosol]. Tripeptide (LalaDgluMdap) transport via ABC system (periplasm), no gene assigned.
- N-Acetyl-D-glucosamine(anhydrous)N-Acetylmuramyl-tripeptide [periplasm] + H+ [periplasm] → N-Acetyl-D-glucosamine(anhydrous)N-Acetylmuramyl-tripeptide [cytosol] + H+ [cytosol]. GlcNAc-anhMurNAc tripeptide transport in via proton symport (periplasm), encoded by WP_084450818.1.
- Two linked disacharide tripeptide murein units (uncrosslinked, middle of chain) → 2 N-Acetyl-D-glucosamine(anhydrous)N-Acetylmuramyl-tripeptide in the periplasm. Murein lytic transglycosylase (murein3p3p) (periplasm), encoded by WP_084450457.1.